One subsystem of Roseitalea-porphyridii (paromita98/RECONSTRUCTION-OF-GENOME-SCALE-METABOLIC-MODEL), a genome-scale metabolic model of Roseitalea porphyridii: 4 reactions.

- ATP + Cob(I)yrinate diamide <-> Triphosphate + Adenosyl cobyrinate diamide in the cytosol. ATP:cob(I)yrinic acid-a,c-diamide Cobeta-adenosyltransferase (EC 2.5.1.17), no gene assigned.
- ATP + Cobinamide <-> Triphosphate + Adenosyl cobinamide in the cytosol. ATP:cobinamide Cobeta-adenosyltransferase (EC 2.5.1.17), no gene assigned.
- ATP + Cbl <-> Triphosphate + Calomide in the cytosol. ATP:cob(I)alamin Co-beta-adenosyltransferase (EC 2.5.1.17), no gene assigned.
- H2O + ATP + Cbl -> PPi + Phosphate + H+ + Calomide in the cytosol. cob(I)alamin adenosyltransferase (EC 2.5.1.17), no gene assigned.

Subsystem: cobalamin salvage (eukaryotic)